Organism: Sus scrofa

Receptors in cell-cell communication lists:
- EFNA1 (Ephrin-A1): listed by ConnectomeDB2025; inferred from the human pair; PMID 22568954
- EFNA2: listed by ConnectomeDB2025; inferred from the human pair; PMID 22568954
- EFNA3: listed by ConnectomeDB2025; inferred from the human pair; PMID 22568954
- EFNA4: listed by ConnectomeDB2025; inferred from the human pair; PMID 22568954
- EFNA5: listed by ConnectomeDB2025; inferred from the human pair; PMID 22568954

Ligand: EPHA8